KDO(2)-lipid A biosynthesis in Bradyrhizobium commune

Class: Glycolipid biosynthesis. Proteins placed by automatic annotation (unreviewed entries).

Other members. Genes: acpP (IC761_20820, A0A7S9GXV3)
